Organism: Lotus japonicus
Source: MapMan bin assignment (MapMan store resource 543)

Genes assigned to this bin (2):
- lotjagi6g1v0141100
- lotjagi1g1v0014200

MapMan bin: Cell wall organisation > sporopollenin > export > sporopollenin precursor exporter
Identifier: 21.8.2.1
Parent bin: Cell wall organisation > sporopollenin > export
